Organism: Lupinus albus
Source: MapMan bin assignment (PLAZA 5.0)

Genes assigned to this bin (1):
- Lalb_Chr05g0228421

MapMan bin: Chromatin organisation > organelle machinery > plastid nucleoid-associated activities > regulatory protein (TCP34)
Identifier: 12.6.2.2
Parent bin: Chromatin organisation > organelle machinery > plastid nucleoid-associated activities
